# RNA processing > organelle machinery > RNA modification > C-to-U RNA editing > PPR-type RNA editing factor activities > RNA editing factor (ECD1)

Organism: Magnolia biondii
Source: MapMan bin assignment (PLAZA 5.0)

Genes assigned to this bin (1):
- MBI06_g08450_MAGBIO

Identifier: 16.11.3.3.4.55
Parent bin: RNA processing > organelle machinery > RNA modification > C-to-U RNA editing > PPR-type RNA editing factor activities
